One subsystem of EMBL GEMs Cupriavidus gilardii CR3, a genome-scale metabolic model of Cupriavidus gilardii CR3: 6 reactions and 3 genes.
The model file names no subsystems; reactions are grouped by the subsystem or pathway that their identifiers have in BiGG, VMH, KEGG or MetaCyc, so a group may be only a fragment of its pathway.

- 5-Carboxymethyl-2-hydroxymuconate -> 5-Carboxy-2-oxohept-3-enedioate in the cytosol. 5 carboxymethyl 2 hydroxymuconate delta isomerase (EC 5.3.3.10), no gene assigned.
- H+ + 5-Carboxy-2-oxohept-3-enedioate -> CO2 + 2-Hydroxyhepta-2-4-dienedioate in the cytosol. 5 carboxy 2 oxohept 3 enedioate decarboxylation, encoded by WP_053822899.1.
- H2O + 2-Hydroxyhepta-2-4-dienedioate -> 4-Hydroxy-2-ketopimelate in the cytosol. 2hh24dd hydratase, no gene assigned.
- 4-Hydroxy-2-ketopimelate -> Pyruvate + Succinic semialdehyde in the cytosol. 4h2kpi Lyase (EC 4.1.2.52), encoded by hpaI.
- H+ + NADH + O2 + 4-Hydroxyphenylacetate -> H2O + NAD+ + 3-4-Dihydroxyphenylacetate in the cytosol. 4 hydroxyphenylacetate 3 monooxygenase nadh (EC 1.14.14.9), encoded by WP_082371612.1.
- O2 + 3-4-Dihydroxyphenylacetate -> H+ + 2-Hydroxy-5-carboxymethylmuconate-Semialdehyde in the cytosol. 3 4 dihydroxyphenylacetate 2 3 dioxygenase (EC 1.13.11.15), no gene assigned.

Subsystem: 4 hydroxyphenylacetate catabolism